Phosphate and sulfur in Micromonospora nigra DSM 43818
Subsystem of EMBL GEMs Micromonospora nigra DSM 43818, a genome-scale metabolic model of Micromonospora nigra DSM 43818. It holds 4 reactions and 1 gene.
The model file names no subsystems; reactions are grouped by the subsystem or pathway that their identifiers have in BiGG, VMH, KEGG or MetaCyc, so a group may be only a fragment of its pathway.

- Methanesulfonate + O2 + Flavin mononucleotide reduced → Formaldehyde + FMN + H+ + H2O + Sulfite in the cytosol. FmnRD dependent monooxygenase  methanesulfonate, encoded by WP_091079278.1.
- O2 + Butanesulfonate + Flavin mononucleotide reduced → Butanal + FMN + H+ + H2O + Sulfite in the cytosol. FMN dependent monooxygenase  butanesulfonate, encoded by WP_091079278.1.
- O2 + Flavin mononucleotide reduced + Hexanesulfonate → FMN + H+ + H2O + Sulfite + Hexanal in the cytosol. FMN dependent monooxygenase  hexanesulfonate, encoded by WP_091079278.1.
- O2 + Taurine + Flavin mononucleotide reduced → FMN + H+ + H2O + Sulfite + Aminoacetaldehyde in the cytosol. FMN dependent monooxygenase  taurine, encoded by WP_091079278.1.